1-deoxy-D-xylulose 5-phosphate biosynthesis in Ideonella dechloratans

Class: Metabolic intermediate biosynthesis. Proteins placed by automatic annotation (unreviewed entries).

Sub-pathway: 1-deoxy-D-xylulose 5-phosphate from D-glyceraldehyde 3-phosphate and pyruvate
Step 1 of 1: 1-deoxy-D-xylulose-5-phosphate synthase (EC 2.2.1.7). Genes: dxs (F7Q92_10225, A0A643FFM5)
  D-glyceraldehyde 3-phosphate + pyruvate + H(+) = 1-deoxy-D-xylulose 5-phosphate + CO2 [RHEA:12605]
